Protein lipoylation via endogenous pathway in Xenopus tropicalis

Class: Protein modification. Proteins placed by automatic annotation (unreviewed entries).

Sub-pathway: protein N(6)-(lipoyl)lysine from octanoyl-[acyl-carrier-protein]
Step 2 of 2: lipoyl synthase (EC 2.8.1.8). Genes: lias (Q5M8W4)
  [[Fe-S] cluster scaffold protein carrying a second [4Fe-4S](2+) cluster] + N(6)-octanoyl-L-lysyl-[protein] + 2 oxidized [2Fe-2S]-[ferredoxin] + 2 S-adenosyl-L-methionine + 4 H(+) = [[Fe-S] cluster scaffold protein] + N(6)-[(R)-dihydrolipoyl]-L-lysyl-[protein] + 4 Fe(3+) + 2 hydrogen sulfide + 2 5'-deoxyadenosine + 2 L-methionine + 2 reduced [2Fe-2S]-[ferredoxin] [RHEA:16585]

Not placed at a step:
Other members. Genes: lias (A0A8J0PFP4)
